# Vesicle trafficking > post-Golgi trafficking

Organism: Tarenaya hassleriana
Source: MapMan bin assignment (PLAZA 5.0)

Vesicle trafficking > post-Golgi trafficking > clathrin coated vesicle (CCV) machinery (76):
- THA.LOC104806416
- THA.LOC104799784
- THA.LOC104801006
- THA.LOC104819223
- THA.LOC104821890
- THA.LOC104819479
- THA.LOC104799206
- THA.LOC104817777
- THA.LOC104808936
- THA.LOC104820037
- THA.LOC104810534
- THA.LOC104820189
- THA.LOC104808971
- THA.LOC104803654
- THA.LOC104827749
- THA.LOC104811775
- THA.LOC104806887
- THA.LOC104822131
- THA.LOC104809583
- THA.LOC104813678
- THA.LOC104812085
- THA.LOC104805102
- THA.LOC104826133
- THA.LOC104819369
- THA.LOC104826847
- THA.LOC104814388
- THA.LOC104820660
- THA.LOC104819702
- THA.LOC104802606
- THA.LOC104819207
- THA.LOC104804302
- THA.LOC104818092
- THA.LOC104804238
- THA.LOC104822412
- THA.LOC104814663
- THA.LOC104809853
- THA.LOC104823652
- THA.LOC104801252
- THA.LOC104813676
- THA.LOC104823382
- THA.LOC104802636
- THA.LOC104824510
- THA.LOC104810110
- THA.LOC104814582
- THA.LOC104819889
- THA.LOC104799529
- THA.LOC104821910
- THA.LOC104815376
- THA.LOC104798531
- THA.LOC104817968
- THA.LOC104811789
- THA.LOC104824328
- THA.LOC104813747
- THA.LOC104808231
- THA.LOC104810085
- THA.LOC104823768
- THA.LOC104820383
- THA.LOC104808004
- THA.LOC104808042
- THA.LOC104811377
- THA.LOC104809147
- THA.LOC104818620
- THA.LOC104810893
- THA.LOC104810338
- THA.LOC104824093
- THA.LOC104820554
- THA.LOC104813023
- THA.LOC104804067
- THA.LOC104801702
- THA.LOC104814960
- THA.LOC104814807
- THA.LOC104812503
- THA.LOC104808822
- THA.LOC104805074
- THA.LOC104823673
- THA.LOC104810253

Vesicle trafficking > post-Golgi trafficking > coat protein recruiting (49):
THA.LOC104799071, THA.LOC104799601, THA.LOC104799909, THA.LOC104801313, THA.LOC104801806, THA.LOC104802137, THA.LOC104802401, THA.LOC104802915, THA.LOC104803604, THA.LOC104803864, THA.LOC104804077, THA.LOC104805178, THA.LOC104805485, THA.LOC104806257, THA.LOC104806570, THA.LOC104806707, THA.LOC104807322, THA.LOC104807947, THA.LOC104808582, THA.LOC104809594, THA.LOC104810976, THA.LOC104811849, THA.LOC104812441, THA.LOC104812831, THA.LOC104814085,
THA.LOC104817251, THA.LOC104817446, THA.LOC104819243, THA.LOC104819423, THA.LOC104819426, THA.LOC104819559, THA.LOC104819698, THA.LOC104820328, THA.LOC104821335, THA.LOC104822152, THA.LOC104822393, THA.LOC104822804, THA.LOC104822969, THA.LOC104823043, THA.LOC104823647, THA.LOC104823770, THA.LOC104823947, THA.LOC104824072, THA.LOC104825279, THA.LOC104825591, THA.LOC104826722, THA.LOC104827219, THA.LOC104827693, THA.LOC104827759

Vesicle trafficking > post-Golgi trafficking > vacuolar protein sorting (17):
- THA.LOC104798570
- THA.LOC104800061
- THA.LOC104800342
- THA.LOC104804595
- THA.LOC104806645
- THA.LOC104807448
- THA.LOC104809107
- THA.LOC104809740
- THA.LOC104810561
- THA.LOC104811868
- THA.LOC104814555
- THA.LOC104816165
- THA.LOC104816343
- THA.LOC104819531
- THA.LOC104819532
- THA.LOC104821332
- THA.LOC104821640

Vesicle trafficking > post-Golgi trafficking > vesicle tethering (172):
THA.LOC104798358, THA.LOC104798380, THA.LOC104798410, THA.LOC104798439, THA.LOC104798547, THA.LOC104798721, THA.LOC104798753, THA.LOC104798856, THA.LOC104798965, THA.LOC104799036, THA.LOC104799072, THA.LOC104799137, THA.LOC104799236, THA.LOC104799312, THA.LOC104799423, THA.LOC104799782, THA.LOC104800096, THA.LOC104800566, THA.LOC104800567, THA.LOC104800701, THA.LOC104800914, THA.LOC104801023, THA.LOC104801098, THA.LOC104801306, THA.LOC104801349,
THA.LOC104801359, THA.LOC104801490, THA.LOC104801674, THA.LOC104801883, THA.LOC104802319, THA.LOC104802353, THA.LOC104802508, THA.LOC104802651, THA.LOC104803336, THA.LOC104803377, THA.LOC104804043, THA.LOC104804330, THA.LOC104804716, THA.LOC104804810, THA.LOC104805352, THA.LOC104805821, THA.LOC104806053, THA.LOC104806166, THA.LOC104806517, THA.LOC104806578, THA.LOC104806677, THA.LOC104806721, THA.LOC104806749, THA.LOC104806806, THA.LOC104806841,
THA.LOC104807513, THA.LOC104807693, THA.LOC104807700, THA.LOC104807724, THA.LOC104808091, THA.LOC104808383, THA.LOC104808489, THA.LOC104808707, THA.LOC104808851, THA.LOC104809239, THA.LOC104809305, THA.LOC104809434, THA.LOC104809868, THA.LOC104809873, THA.LOC104809989, THA.LOC104810128, THA.LOC104810223, THA.LOC104810305, THA.LOC104810347, THA.LOC104810449, THA.LOC104810526, THA.LOC104810747, THA.LOC104810808, THA.LOC104811408, THA.LOC104811852,
THA.LOC104811877, THA.LOC104811896, THA.LOC104812165, THA.LOC104812525, THA.LOC104812528, THA.LOC104812788, THA.LOC104812813, THA.LOC104812894, THA.LOC104812901, THA.LOC104813307, THA.LOC104813466, THA.LOC104813921, THA.LOC104813998, THA.LOC104814015, THA.LOC104814064, THA.LOC104814235, THA.LOC104814653, THA.LOC104814863, THA.LOC104814890, THA.LOC104815215, THA.LOC104815520, THA.LOC104815566, THA.LOC104815747, THA.LOC104815867, THA.LOC104816027,
THA.LOC104816098, THA.LOC104816246, THA.LOC104816358, THA.LOC104816361, THA.LOC104816527, THA.LOC104816578, THA.LOC104816826, THA.LOC104816827, THA.LOC104816998, THA.LOC104817175, THA.LOC104817323, THA.LOC104817534, THA.LOC104817651, THA.LOC104817780, THA.LOC104817985, THA.LOC104818021, THA.LOC104818140, THA.LOC104818613, THA.LOC104819052, THA.LOC104819155, THA.LOC104819297, THA.LOC104819325, THA.LOC104819604, THA.LOC104819735, THA.LOC104819785,
THA.LOC104820008, THA.LOC104820040, THA.LOC104820342, THA.LOC104820344, THA.LOC104820347, THA.LOC104820481, THA.LOC104820934, THA.LOC104820961, THA.LOC104821845, THA.LOC104822564, THA.LOC104822631, THA.LOC104823229, THA.LOC104823360, THA.LOC104823366, THA.LOC104823378, THA.LOC104823427, THA.LOC104823506, THA.LOC104823750, THA.LOC104823952, THA.LOC104824232, THA.LOC104824244, THA.LOC104824758, THA.LOC104824853, THA.LOC104824871, THA.LOC104824883,
THA.LOC104825168, THA.LOC104825193, THA.LOC104825221, THA.LOC104825318, THA.LOC104825550, THA.LOC104826070, THA.LOC104826186, THA.LOC104826228, THA.LOC104826304, THA.LOC104826364, THA.LOC104826398, THA.LOC104826465, THA.LOC104826473, THA.LOC104826541, THA.LOC104826549, THA.LOC104826679, THA.LOC104826762, THA.LOC104826870, THA.LOC104826921, THA.LOC104827026, THA.LOC104827583, THA.LOC109116566

Vesicle trafficking > post-Golgi trafficking > target membrane fusion (84):
THA.LOC104798335, THA.LOC104798485, THA.LOC104799240, THA.LOC104799495, THA.LOC104799553, THA.LOC104799973, THA.LOC104801035, THA.LOC104801038, THA.LOC104801185, THA.LOC104801293, THA.LOC104801817, THA.LOC104802041, THA.LOC104802459, THA.LOC104802621, THA.LOC104802679, THA.LOC104802844, THA.LOC104803650, THA.LOC104804237, THA.LOC104804294, THA.LOC104804580, THA.LOC104805187, THA.LOC104805482, THA.LOC104805769, THA.LOC104805796, THA.LOC104806293,
THA.LOC104806695, THA.LOC104807460, THA.LOC104807934, THA.LOC104807941, THA.LOC104808157, THA.LOC104808740, THA.LOC104809548, THA.LOC104810036, THA.LOC104810133, THA.LOC104810405, THA.LOC104810923, THA.LOC104811915, THA.LOC104812405, THA.LOC104812436, THA.LOC104812620, THA.LOC104812634, THA.LOC104812936, THA.LOC104813083, THA.LOC104813543, THA.LOC104814456, THA.LOC104815214, THA.LOC104815757, THA.LOC104816025, THA.LOC104816095, THA.LOC104816328,
THA.LOC104816556, THA.LOC104816565, THA.LOC104816639, THA.LOC104817228, THA.LOC104817305, THA.LOC104817832, THA.LOC104818335, THA.LOC104818614, THA.LOC104818739, THA.LOC104818957, THA.LOC104819720, THA.LOC104820259, THA.LOC104820574, THA.LOC104820588, THA.LOC104820781, THA.LOC104821492, THA.LOC104821771, THA.LOC104822099, THA.LOC104822247, THA.LOC104822906, THA.LOC104823052, THA.LOC104823185, THA.LOC104823778, THA.LOC104824204, THA.LOC104824344,
THA.LOC104824430, THA.LOC104825149, THA.LOC104825534, THA.LOC104825954, THA.LOC104826114, THA.LOC104826116, THA.LOC104826526, THA.LOC104826790, THA.LOC104826848

Identifier: 22.3
Parent bin: Vesicle trafficking
Child terms with annotated genes: Vesicle trafficking > post-Golgi trafficking > clathrin coated vesicle (CCV) machinery (76); Vesicle trafficking > post-Golgi trafficking > coat protein recruiting (49); Vesicle trafficking > post-Golgi trafficking > vacuolar protein sorting (17); Vesicle trafficking > post-Golgi trafficking > vesicle tethering (172); Vesicle trafficking > post-Golgi trafficking > target membrane fusion (84)
